Pentose phosphate pathway in Tetrasphaera elongata Lp2
Subsystem of EMBL GEMs Tetrasphaera elongata Lp2, a genome-scale metabolic model of Tetrasphaera elongata Lp2. It holds 10 reactions and 8 genes.
The model file names no subsystems; reactions are grouped by the subsystem or pathway that their identifiers have in BiGG, VMH, KEGG or MetaCyc, so a group may be only a fragment of its pathway.

1. Glucose 6-phosphate dehydrogenase (G6PDH2r), EC 1.1.1.49
   D-Glucose 6-phosphate + Nicotinamide adenine dinucleotide phosphate ⇌ 6-phospho-D-glucono-1,5-lactone + H+ + Nicotinamide adenine dinucleotide phosphate - reduced  (cytosol)
   Genes: WP_010850756.1 or WP_010851512.1

2. 6-phosphogluconolactonase (PGL), EC 3.1.1.31
   6-phospho-D-glucono-1,5-lactone + H2O → 6-Phospho-D-gluconate + H+  (cytosol)
   Genes: WP_010851852.1

3. Phosphogluconate dehydrogenase (GND), EC 1.1.1.44
   6-Phospho-D-gluconate + Nicotinamide adenine dinucleotide phosphate → CO2 + Nicotinamide adenine dinucleotide phosphate - reduced + D-Ribulose 5-phosphate  (cytosol)
   Genes: WP_010851792.1

4. Ribulose 5-phosphate 3-epimerase (RPE), EC 5.1.3.1
   D-Ribulose 5-phosphate ⇌ D-Xylulose 5-phosphate  (cytosol)
   Genes: WP_040752592.1

5. Transketolase (TKT1), EC 2.2.1.1
   Alpha-D-Ribose 5-phosphate + D-Xylulose 5-phosphate ⇌ Glyceraldehyde 3-phosphate + Sedoheptulose 7-phosphate  (cytosol)
   Genes: WP_010851514.1

6. Transaldolase (TALA), EC 2.2.1.2
   Glyceraldehyde 3-phosphate + Sedoheptulose 7-phosphate ⇌ D-Erythrose 4-phosphate + D-Fructose 6-phosphate  (cytosol)
   Genes: WP_010851513.1

7. Transketolase (TKT2), EC 2.2.1.1
   D-Erythrose 4-phosphate + D-Xylulose 5-phosphate ⇌ D-Fructose 6-phosphate + Glyceraldehyde 3-phosphate  (cytosol)
   Genes: WP_010851514.1

8. Ribose-5-phosphate isomerase (RPI), EC 5.3.1.6
   Alpha-D-Ribose 5-phosphate ⇌ D-Ribulose 5-phosphate  (cytosol)
   Genes: WP_010851296.1

9. Glucose 6 phosphate isomerase (G6PI), EC 5.3.1.9
   D-Glucose 6-phosphate ⇌ Beta D glucose 6 phosphate  (cytosol)

10. Beta-D-Glucose-6-phosphate NADP+ 1-oxoreductase (G6PBDH), EC 1.1.1.49
   Nicotinamide adenine dinucleotide phosphate + Beta D glucose 6 phosphate → 6-phospho-D-glucono-1,5-lactone + H+ + Nicotinamide adenine dinucleotide phosphate - reduced  (cytosol)
   Genes: WP_010850756.1